A KEGG organism pathway
Organism: Plasmodium brasilianum (Eukaryotes > Protists > Alveolates > Apicomplexans)
The steps and any description are KEGG's general ones. This genome's genes are matched to them by orthology.

Interactions and regulation (reference wiring, genes placed by orthology):
Key: -> activation, -| inhibition, => induced expression, =| repressed expression, --- binding, -+- dissociation, ..> indirect effect, -/- lost interaction, ... state change.
the complex of MKS88_000763/MKS88_000015 + MKS88_001821 --- the complex of MKS88_001525/MKS88_001826 + MKS88_002289
MKS88_001525/MKS88_001826 --- MKS88_002289

Genes:
MKS88_005314 (92373401): V-type H+-transporting ATPase subunit H [K02144]
MKS88_005362 (92373449): V-type H+-transporting ATPase subunit A [K02145; EC 7.1.2.2]
MKS88_004444 (92372531): V-type H+-transporting ATPase subunit d [K02146]
MKS88_000879 (92368969): V-type H+-transporting ATPase subunit B [K02147]
MKS88_000699 (92368789): V-type H+-transporting ATPase subunit C [K02148]
MKS88_004168 (92372255): V-type H+-transporting ATPase subunit D [K02149]
MKS88_002131 (92370219): V-type H+-transporting ATPase subunit E [K02150]
MKS88_002996 (92371084): V-type H+-transporting ATPase subunit F [K02151]
MKS88_004342 (92372429): V-type H+-transporting ATPase subunit G [K02152]
MKS88_000506 (92368596): V-type H+-transporting ATPase subunit a [K02154]
MKS88_003204 (92371291): V-type H+-transporting ATPase 16kDa proteolipid subunit [K02155]
MKS88_003648 (92371735): V-type H+-transporting ATPase 21kDa proteolipid subunit [K03661]
MKS88_005837 (92373924): actin beta/gamma 1 [K05692]
MKS88_001525 (92369613): tubulin alpha [K07374]
MKS88_001826 (92369914): tubulin alpha [K07374]
MKS88_002289 (92370377): tubulin beta [K07375]
MKS88_001821 (92369909): Ras-related protein Rab-7A [K07897; EC 3.6.5.2]
MKS88_000021 (92368111): GABA(A) receptor-associated protein [K08341]
MKS88_001846 (92369934): ubiquitin-like-conjugating enzyme ATG3 [K08343]
MKS88_001316 (92369404): vesicle-associated membrane protein 7 [K08515]
MKS88_000763 (92368853): dynein cytoplasmic 1 heavy chain [K10413]
MKS88_000015 (92368105): dynein cytoplasmic 1 intermediate chain [K10415]
MKS88_000019 (92368109): dynein light chain roadblock-type [K10419]
MKS88_002059 (92370147): dynein light chain Tctex-type 1/3 [K10420]
MKS88_003163 (92371250): dynein light chain Tctex-type 1/3 [K10420]
MKS88_001011 (92369101): dynactin 5 [K10427]
MKS88_004128 (92372215): protein transport protein SEC61 subunit alpha [K10956]
MKS88_000718 (92368808): centractin [K16575]
MKS88_002916 (92371004): oxysterol-binding protein-related protein 1/2 [K20174]
MKS88_001713 (92369801): vacuolar protein sorting-associated protein 11 [K20179]
MKS88_005789 (92373876): vacuolar protein sorting-associated protein 16 [K20180]
MKS88_005343 (92373430): vacuolar protein sorting-associated protein 18 [K20181]
MKS88_002138 (92370226): vacuolar protein sorting-associated protein 33A [K20182]
MKS88_004059 (92372146): vacuolar fusion protein MON1 [K20195]

The pathway described above: Phagosome - Plasmodium brasilianum
KEGG pathway pbrs04145
Class: Cellular Processes > Transport and catabolism
